Pentose and glucuronate interconversion in Bordetella genomosp. 11

Class: Carbohydrate metabolism. Proteins placed by automatic annotation (unreviewed entries).

Member: mannonate dehydratase (EC 4.2.1.8). Genes: CAL28_02850 (A0A261V0J7)
  D-mannonate = 2-dehydro-3-deoxy-D-gluconate + H2O [RHEA:20097]
